Phospholipid metabolism in Marinomonas pollencensis

Class: Lipid metabolism. Proteins placed by automatic annotation (unreviewed entries).

Member: phosphate acyltransferase (EC 2.3.1.274). Genes: plsX (DFP81_102327, A0A3E0DRV6)
  a fatty acyl-[ACP] + phosphate = an acyl phosphate + holo-[ACP] [RHEA:42292]
